Organism: Utricularia gibba
Source: MapMan bin assignment (PLAZA 5.0)

Genes assigned to this bin (1):
- unitig_899.g14436

MapMan bin: Vesicle trafficking > post-Golgi trafficking > vesicle tethering > GARP/EARP complexes > component VPS53/HIT1
Identifier: 22.3.4.8.3
Parent bin: Vesicle trafficking > post-Golgi trafficking > vesicle tethering > GARP/EARP complexes
